Pathway: Lipoic acid metabolism - Agromyces archimandritae
KEGG pathway aarc00785
Organism: Agromyces archimandritae (Prokaryotes > Bacteria > Actinomycetota > Agromyces)
Projected from a reference pathway through KEGG orthologs, so not all of it need apply to this organism.
Class: Metabolism > Metabolism of cofactors and vitamins

Pyruvate oxidation, pyruvate => acetyl-CoA (module M00307, complete in this genome):
Step 1: Pyruvate + Thiamin diphosphate => 2-(alpha-Hydroxyethyl)thiamine diphosphate. Pyruvate + Thiamin diphosphate <=> 2-(alpha-Hydroxyethyl)thiamine diphosphate + CO2 (R00014, EC 1.2.4.1). Catalysed by pyruvate dehydrogenase E1 component: aceE (G127AT_00700).
Step 2: 2-(alpha-Hydroxyethyl)thiamine diphosphate + Enzyme N6-(lipoyl)lysine <=> [Dihydrolipoyllysine-residue acetyltransferase] S-acetyldihydrolipoyllysine + Thiamin diphosphate (R03270, EC 1.2.4.1). Catalysed by pyruvate dehydrogenase E1 component: aceE.
Step 3: [Dihydrolipoyllysine-residue acetyltransferase] S-acetyldihydrolipoyllysine => Acetyl-CoA + Enzyme N6-(dihydrolipoyl)lysine. Acetyl-CoA + Enzyme N6-(dihydrolipoyl)lysine <=> CoA + [Dihydrolipoyllysine-residue acetyltransferase] S-acetyldihydrolipoyllysine (R02569, EC 2.3.1.12). Catalysed by pyruvate dehydrogenase E2 component (dihydrolipoyllysine-residue acetyltransferase): G127AT_00615.
- Alternative to steps 1-3: Pyruvate => Acetyl-CoA. Pyruvate + CoA + NAD+ <=> Acetyl-CoA + CO2 + NADH + H+ (R00209, EC 1.2.1.104). Catalysed by pyruvate dehydrogenase E1 component: aceE; dihydrolipoyl dehydrogenase: lpdA (G127AT_00610), lpdA (G127AT_06475); pyruvate dehydrogenase E2 component (dihydrolipoyllysine-residue acetyltransferase): G127AT_00615.
Step 4: Enzyme N6-(dihydrolipoyl)lysine <=> Enzyme N6-(lipoyl)lysine. Enzyme N6-(dihydrolipoyl)lysine + NAD+ <=> Enzyme N6-(lipoyl)lysine + NADH + H+ (R07618, EC 1.8.1.4). Catalysed by dihydrolipoyl dehydrogenase: lpdA.

Lipoic acid biosynthesis, plants and bacteria, octanoyl-ACP => dihydrolipoyl-E2/H (module M00881, complete in this genome):
Step 1: Octanoyl-[acp] => [Lipoyl-carrier protein E2]-N6-octanoyl-L-lysine. Octanoyl-[acp] + Lipoyl-carrier protein E2 <=> [Lipoyl-carrier protein E2]-N6-octanoyl-L-lysine + Acyl-carrier protein (R12427, EC 2.3.1.181). Catalysed by lipoyl(octanoyl) transferase: lipB (G127AT_14550).
Step 2: [Lipoyl-carrier protein E2]-N6-octanoyl-L-lysine => Enzyme N6-(dihydrolipoyl)lysine. [Lipoyl-carrier protein E2]-N6-octanoyl-L-lysine + [Fe-S] cluster scaffold protein carrying a [4Fe-4S]2+ cluster + 2 S-Adenosyl-L-methionine + 2 Reduced [2Fe-2S] ferredoxin + 8 H+ <=> Enzyme N6-(dihydrolipoyl)lysine + [Fe-S] cluster scaffold protein + 2 Hydrogen sulfide + 4 Fe2+ + 2 L-Methionine + 2 5'-Deoxyadenosine + 2 Oxidized [2Fe-2S] ferredoxin (R12423, EC 2.8.1.8). Catalysed by lipoyl synthase: lipA (G127AT_14545).
Step 3: From the substrate of step 1: Octanoyl-[acp] => [Glycine cleavage system H]-N6-octanoyl-L-lysine. Octanoyl-[acp] + Glycine cleavage system H <=> [Glycine cleavage system H]-N6-octanoyl-L-lysine + Acyl-carrier protein (R12428, EC 2.3.1.181). Catalysed by lipoyl(octanoyl) transferase: lipB.
Step 4: [Glycine cleavage system H]-N6-octanoyl-L-lysine => Dihydrolipoylprotein. [Glycine cleavage system H]-N6-octanoyl-L-lysine + [Fe-S] cluster scaffold protein carrying a [4Fe-4S]2+ cluster + 2 S-Adenosyl-L-methionine + 2 Reduced [2Fe-2S] ferredoxin + 8 H+ <=> Dihydrolipoylprotein + [Fe-S] cluster scaffold protein + 2 Hydrogen sulfide + 4 Fe2+ + 2 L-Methionine + 2 5'-Deoxyadenosine + 2 Oxidized [2Fe-2S] ferredoxin (R12424, EC 2.8.1.8). Catalysed by lipoyl synthase: lipA.

Glycine cleavage system (module M00621, complete in this genome):
Step 1: Glycine + Lipoylprotein <=> [Protein]-S8-aminomethyldihydrolipoyllysine + CO2 (R03425, EC 1.4.4.2). Catalysed by glycine cleavage system P protein (glycine dehydrogenase): gcvP (G127AT_13300).
Step 2: [Protein]-S8-aminomethyldihydrolipoyllysine + Tetrahydrofolate <=> Dihydrolipoylprotein + 5,10-Methylenetetrahydrofolate + Ammonia (R04125, EC 2.1.2.10). Catalysed by glycine cleavage system T protein (aminomethyltransferase): gcvT (G127AT_13290).
Step 3: Dihydrolipoylprotein <=> Lipoylprotein. Dihydrolipoylprotein + NAD+ <=> Lipoylprotein + NADH + H+ (R03815, EC 1.8.1.4). Catalysed by dihydrolipoyl dehydrogenase: lpdA.
Step 4: From the substrate of step 2: Glycine + Tetrahydrofolate => Ammonia + 5,10-Methylenetetrahydrofolate. Glycine + Tetrahydrofolate + NAD+ <=> 5,10-Methylenetetrahydrofolate + Ammonia + CO2 + NADH + H+ (R01221, EC 1.4.1.27). Catalysed by glycine cleavage system P protein (glycine dehydrogenase): gcvP; dihydrolipoyl dehydrogenase: lpdA; glycine cleavage system T protein (aminomethyltransferase): gcvT; glycine cleavage system H protein: gcvH (G127AT_13295).

Further reactions:
- Links Enzyme N6-(dihydrolipoyl)lysine + 2-Methylpropanoyl-CoA and [Dihydrolipoyllysine-residue (2-methylpropanoyl)transferase] S-(2-methylpropanoyl)dihydrolipoyllysine. 2-Methylpropanoyl-CoA + Enzyme N6-(dihydrolipoyl)lysine <=> CoA + [Dihydrolipoyllysine-residue (2-methylpropanoyl)transferase] S-(2-methylpropanoyl)dihydrolipoyllysine (R02662, EC 2.3.1.168). Catalysed by 2-oxoisovalerate dehydrogenase E2 component (dihydrolipoyl transacylase): G127AT_00105, G127AT_02055.
- Links Enzyme N6-(dihydrolipoyl)lysine + (S)-2-Methylbutanoyl-CoA and [Dihydrolipoyllysine-residue (2-methylpropanoyl)transferase] S-(2-methylbutanoyl)dihydrolipoyllysine. (S)-2-Methylbutanoyl-CoA + Enzyme N6-(dihydrolipoyl)lysine <=> CoA + [Dihydrolipoyllysine-residue (2-methylpropanoyl)transferase] S-(2-methylbutanoyl)dihydrolipoyllysine (R03174, EC 2.3.1.168). Catalysed by 2-oxoisovalerate dehydrogenase E2 component (dihydrolipoyl transacylase): G127AT_00105, G127AT_02055.
- Links Enzyme N6-(dihydrolipoyl)lysine + 3-Methylbutanoyl-CoA and [Dihydrolipoyllysine-residue (2-methylpropanoyl)transferase] S-(3-methylbutanoyl)dihydrolipoyllysine. 3-Methylbutanoyl-CoA + Enzyme N6-(dihydrolipoyl)lysine <=> CoA + [Dihydrolipoyllysine-residue (2-methylpropanoyl)transferase] S-(3-methylbutanoyl)dihydrolipoyllysine (R04097, EC 2.3.1.168). Catalysed by 2-oxoisovalerate dehydrogenase E2 component (dihydrolipoyl transacylase): G127AT_00105, G127AT_02055.
- 2-Oxoglutarate + Thiamin diphosphate => 3-Carboxy-1-hydroxypropyl-ThPP. 2-Oxoglutarate + Thiamin diphosphate <=> 3-Carboxy-1-hydroxypropyl-ThPP + CO2 (R00621, EC 1.2.4.2). Catalysed by multifunctional 2-oxoglutarate metabolism enzyme: G127AT_02990.
- 3-Carboxy-1-hydroxypropyl-ThPP + Enzyme N6-(lipoyl)lysine <=> [Dihydrolipoyllysine-residue succinyltransferase] S-succinyldihydrolipoyllysine + Thiamin diphosphate (R03316, EC 1.2.4.2). Catalysed by multifunctional 2-oxoglutarate metabolism enzyme: G127AT_02990.
- Links Thiamin diphosphate + 3-Methyl-2-oxobutanoic acid and 2-Methyl-1-hydroxypropyl-ThPP. 3-Methyl-2-oxobutanoic acid + Thiamin diphosphate <=> 2-Methyl-1-hydroxypropyl-ThPP + CO2 (R07599, EC 1.2.4.4). Catalysed by 2-oxoisovalerate dehydrogenase E1 component subunit alpha: pdhA (G127AT_00115), pdhA (G127AT_02065), G127AT_07930; 2-oxoisovalerate dehydrogenase E1 component subunit beta: G127AT_00110, G127AT_02060, G127AT_07935.
- Links 2-Methyl-1-hydroxypropyl-ThPP + Enzyme N6-(lipoyl)lysine and Thiamin diphosphate + [Dihydrolipoyllysine-residue (2-methylpropanoyl)transferase] S-(2-methylpropanoyl)dihydrolipoyllysine. 2-Methyl-1-hydroxypropyl-ThPP + Enzyme N6-(lipoyl)lysine <=> [Dihydrolipoyllysine-residue (2-methylpropanoyl)transferase] S-(2-methylpropanoyl)dihydrolipoyllysine + Thiamin diphosphate (R07600, EC 1.2.4.4). Catalysed by 2-oxoisovalerate dehydrogenase E1 component subunit alpha: pdhA, G127AT_07930; 2-oxoisovalerate dehydrogenase E1 component subunit beta: G127AT_00110, G127AT_02060, G127AT_07935.
- Links Thiamin diphosphate + 4-Methyl-2-oxopentanoate and 3-Methyl-1-hydroxybutyl-ThPP. 4-Methyl-2-oxopentanoate + Thiamin diphosphate <=> 3-Methyl-1-hydroxybutyl-ThPP + CO2 (R07601, EC 1.2.4.4). Catalysed by 2-oxoisovalerate dehydrogenase E1 component subunit alpha: pdhA, G127AT_07930; 2-oxoisovalerate dehydrogenase E1 component subunit beta: G127AT_00110, G127AT_02060, G127AT_07935.
- Links 3-Methyl-1-hydroxybutyl-ThPP + Enzyme N6-(lipoyl)lysine and Thiamin diphosphate + [Dihydrolipoyllysine-residue (2-methylpropanoyl)transferase] S-(3-methylbutanoyl)dihydrolipoyllysine. 3-Methyl-1-hydroxybutyl-ThPP + Enzyme N6-(lipoyl)lysine <=> [Dihydrolipoyllysine-residue (2-methylpropanoyl)transferase] S-(3-methylbutanoyl)dihydrolipoyllysine + Thiamin diphosphate (R07602, EC 1.2.4.4). Catalysed by 2-oxoisovalerate dehydrogenase E1 component subunit alpha: pdhA, G127AT_07930; 2-oxoisovalerate dehydrogenase E1 component subunit beta: G127AT_00110, G127AT_02060, G127AT_07935.
- Links Thiamin diphosphate + (S)-3-Methyl-2-oxopentanoic acid and 2-Methyl-1-hydroxybutyl-ThPP. (S)-3-Methyl-2-oxopentanoic acid + Thiamin diphosphate <=> 2-Methyl-1-hydroxybutyl-ThPP + CO2 (R07603, EC 1.2.4.4). Catalysed by 2-oxoisovalerate dehydrogenase E1 component subunit alpha: pdhA, G127AT_07930; 2-oxoisovalerate dehydrogenase E1 component subunit beta: G127AT_00110, G127AT_02060, G127AT_07935.
- Links 2-Methyl-1-hydroxybutyl-ThPP + Enzyme N6-(lipoyl)lysine and Thiamin diphosphate + [Dihydrolipoyllysine-residue (2-methylpropanoyl)transferase] S-(2-methylbutanoyl)dihydrolipoyllysine. 2-Methyl-1-hydroxybutyl-ThPP + Enzyme N6-(lipoyl)lysine <=> [Dihydrolipoyllysine-residue (2-methylpropanoyl)transferase] S-(2-methylbutanoyl)dihydrolipoyllysine + Thiamin diphosphate (R07604, EC 1.2.4.4). Catalysed by 2-oxoisovalerate dehydrogenase E1 component subunit alpha: pdhA, G127AT_07930; 2-oxoisovalerate dehydrogenase E1 component subunit beta: G127AT_00110, G127AT_02060, G127AT_07935.
- [Dihydrolipoyllysine-residue succinyltransferase] S-succinyldihydrolipoyllysine => Succinyl-CoA + Enzyme N6-(dihydrolipoyl)lysine. Succinyl-CoA + Enzyme N6-(dihydrolipoyl)lysine <=> CoA + [Dihydrolipoyllysine-residue succinyltransferase] S-succinyldihydrolipoyllysine (R02570, EC 2.3.1.61). Catalysed by multifunctional 2-oxoglutarate metabolism enzyme: G127AT_02990.
- (R)-Lipoate => Lipoyl-AMP. ATP + (R)-Lipoate <=> Diphosphate + Lipoyl-AMP (R07770, EC 6.3.1.20). Catalysed by lipoate---protein ligase: G127AT_09300.
- Octanoic acid => [Lipoyl-carrier protein E2]-N6-octanoyl-L-lysine. ATP + Octanoic acid + Lipoyl-carrier protein E2 <=> [Lipoyl-carrier protein E2]-N6-octanoyl-L-lysine + AMP + Diphosphate (R12429, EC 6.3.1.20). Catalysed by lipoate---protein ligase: G127AT_09300.
- (R)-Lipoate => Lipoylprotein. ATP + (R)-Lipoate + Glycine cleavage system H <=> Lipoylprotein + AMP + Diphosphate (R12433, EC 6.3.1.20). Catalysed by lipoate---protein ligase: G127AT_09300.
- Dihydrolipoate => Dihydrolipoyl-AMP. ATP + Dihydrolipoate <=> Dihydrolipoyl-AMP + Diphosphate (R12434). Catalysed by lipoate---protein ligase: G127AT_09300.
- (R)-Lipoate => Enzyme N6-(lipoyl)lysine. ATP + (R)-Lipoate + Lipoyl-carrier protein E2 <=> Enzyme N6-(lipoyl)lysine + AMP + Diphosphate (R12449, EC 6.3.1.20). Catalysed by lipoate---protein ligase: G127AT_09300.

Modules complete in this genome:
- Glycine cleavage system (M00621)
- Pyruvate oxidation, pyruvate => acetyl-CoA (M00307)
- Lipoic acid biosynthesis, plants and bacteria, octanoyl-ACP => dihydrolipoyl-E2/H (M00881)
